2-deoxy-D-ribose 1-phosphate degradation in Brevibacillus fluminis

Class: Carbohydrate degradation. Proteins placed by automatic annotation (unreviewed entries).

Sub-pathway: D-glyceraldehyde 3-phosphate and acetaldehyde from 2-deoxy-alpha-D-ribose 1-phosphate
Step 2 of 2: deoxyribose-phosphate aldolase (EC 4.1.2.4). Genes: deoC (EDM56_14320, A0A3M8DH17), deoC (EDM56_11860, A0A3M8DSA0)
  2-deoxy-D-ribose 5-phosphate = D-glyceraldehyde 3-phosphate + acetaldehyde [RHEA:12821]
